Pathway: Ribosome - Antarcticibacterium arcticum
KEGG pathway anp03010
Organism: Antarcticibacterium arcticum (Prokaryotes > Bacteria > Bacteroidota > Antarcticibacterium)
Genes are placed on KEGG's reference pathway by orthology. The organism may not use every step.
Class: Genetic Information Processing > Translation

[Genes]
FK178_03290: 30S ribosomal protein S1 [K02945]
rpsB (FK178_14240): 30S ribosomal protein S2 [K02967]
rpsC (FK178_14570): 30S ribosomal protein S3 [K02982]
rpsD (FK178_14665): 30S ribosomal protein S4 [K02986]
FK178_14625: 30S ribosomal protein S5 [K02988]
FK178_03085: 30S ribosomal protein S6 [K02990]
rpsG (FK178_14525): 30S ribosomal protein S7 [K02992]
rpsH (FK178_14610): 30S ribosomal protein S8 [K02994]
rpsI (FK178_14245): 30S ribosomal protein S9 [K02996]
rpsJ (FK178_14535): 30S ribosomal protein S10 [K02946]
rpsK (FK178_14660): 30S ribosomal protein S11 [K02948]
FK178_14520: 30S ribosomal protein S12 [K02950]
rpsM (FK178_14655): 30S ribosomal protein S13 [K02952]
rpsN (FK178_14605): 30S ribosomal protein S14 [K02954]
rpsO (FK178_00050): 30S ribosomal protein S15 [K02956]
FK178_14060: 30S ribosomal protein S16 [K02959]
rpsQ (FK178_14585): 30S ribosomal protein S17 [K02961]
rpsR (FK178_03090): 30S ribosomal protein S18 [K02963]
rpsS (FK178_14560): 30S ribosomal protein S19 [K02965]
FK178_14920: 30S ribosomal protein S20 [K02968]
FK178_08000: 30S ribosomal protein S21 [K02970]
FK178_07940: 50S ribosomal protein L1 [K02863]
rplB (FK178_14555): 50S ribosomal protein L2 [K02886]
FK178_14540: 50S ribosomal protein L3 [K02906]
rplD (FK178_14545): 50S ribosomal protein L4 [K02926]
rplE (FK178_14600): 50S ribosomal protein L5 [K02931]
FK178_14615: 50S ribosomal protein L6 [K02933]
FK178_07930: 50S ribosomal protein L7/L12 [K02935]
FK178_03095: 50S ribosomal protein L9 [K02939]
FK178_07935: 50S ribosomal protein L10 [K02864]
rplK (FK178_07945): 50S ribosomal protein L11 [K02867]
rplM (FK178_14250): 50S ribosomal protein L13 [K02871]
rplN (FK178_14590): 50S ribosomal protein L14 [K02874]
FK178_14635: 50S ribosomal protein L15 [K02876]
rplP (FK178_14575): 50S ribosomal protein L16 [K02878]
FK178_14675: 50S ribosomal protein L17 [K02879]
FK178_14620: 50S ribosomal protein L18 [K02881]
FK178_00875: 50S ribosomal protein L19 [K02884]
rplT (FK178_00805): 50S ribosomal protein L20 [K02887]
rplU (FK178_11340): 50S ribosomal protein L21 [K02888]
FK178_14565: 50S ribosomal protein L22 [K02890]
FK178_14550: 50S ribosomal protein L23 [K02892]
FK178_14595: 50S ribosomal protein L24 [K02895]
FK178_13485: 50S ribosomal protein L25/general stress protein Ctc [K02897]
FK178_11335: 50S ribosomal protein L27 [K02899]
FK178_07730: 50S ribosomal protein L28 [K02902]
FK178_14580: 50S ribosomal protein L29 [K02904]
rpmD (FK178_14630): 50S ribosomal protein L30 [K02907]
FK178_05795: type B 50S ribosomal protein L31 [K02909]
rpmF (FK178_12120): 50S ribosomal protein L32 [K02911]
rpmG (FK178_07725): 50S ribosomal protein L33 [K02913]
FK178_05755: 50S ribosomal protein L34 [K02914]
rpmI (FK178_00810): 50S ribosomal protein L35 [K02916]
FK178_14650: 50S ribosomal protein L36 [K02919]
FK178_02960: 16S ribosomal RNA [K01977]
FK178_00825: 16S ribosomal RNA [K01977]
FK178_10680: 16S ribosomal RNA [K01977]
FK178_02975: 23S ribosomal RNA [K01980]
FK178_10665: 23S ribosomal RNA [K01980]
FK178_00840: 23S ribosomal RNA [K01980]
rrf (FK178_10660): 5S ribosomal RNA [K01985]
rrf (FK178_00845): 5S ribosomal RNA [K01985]
rrf (FK178_02980): 5S ribosomal RNA [K01985]
